# Secondary metabolism > betaines

Organism: Marchantia polymorpha
Source: MapMan bin assignment (PLAZA 5.0)

Secondary metabolism > betaines > glycinebetaine biosynthesis (2):
- Mapoly0089s0013
- Mapoly0039s0054

Identifier: 9.3
Parent bin: Secondary metabolism
Child terms with annotated genes: Secondary metabolism > betaines > glycinebetaine biosynthesis (2)
